Protein homeostasis > proteolysis > metallopeptidase activities > M8-class metalloprotease (Leishmanolysin)
Daucus carota, MapMan bin assignment (PLAZA 5.0)

Identifier: 19.4.5.2
Parent bin: Protein homeostasis > proteolysis > metallopeptidase activities

Genes assigned to this bin (3):
- DCAR_012756
- DCAR_031552
- DCAR_019505
